Organism: Fraxinus excelsior (European ash)

Inferred computationally, by protein orthology, from the curated rice pathway; names of forms and residue numbers follow that pathway's proteins.

Steps (the source gives no order):

Reaction 1: Lipoxygenase
LINA + O2 -> 13-HPOD
Compartment: cytosol
Where:
  LINA = linoleic acid
  13-HPOD = 13(S)-HPODE

Reaction 2: O2+linolenate->13-HPOT
ALA + O2 -> 13-HPOT
Compartment: cytosol
Catalyst: Linoleate 13S-lipoxygenase., linoleate 13S-lipoxygenase activity (EC 1.13.11.12)
Where:
  ALA = alpha-linolenic acid
  13-HPOT = (9Z,11E,13S,15Z)-13-hydroperoxyoctadeca-9,11,15-trienoic acid
  Linoleate 13S-lipoxygenase. = any of Homologues of lipoxygenase protein (LOC_OS03G08220.1), Homologues of lipoxygenase (LOC_OS02G10120.1), FRAEX38873_v2_000013630
  Homologues of lipoxygenase protein (LOC_OS03G08220.1) = any of FRAEX38873_v2_000224490, FRAEX38873_v2_000328990
  Homologues of lipoxygenase (LOC_OS02G10120.1) = any of FRAEX38873_v2_000226040, FRAEX38873_v2_000013630, FRAEX38873_v2_000013640
Follows, from another pathway: a phosphatidylcholine+H2O->a 1-acyl-2-lyso-glycerophosphocholine+linolenate

Participating genes (5): FRAEX38873_v2_000013630, FRAEX38873_v2_000013640, FRAEX38873_v2_000224490, FRAEX38873_v2_000226040, FRAEX38873_v2_000328990

Name of the pathway: 13-LOX and 13-HPL pathway
Plant Reactome R-FEX-1119618; GO: lipoxygenase pathway (GO:0019372)

Parent pathway: Secondary metabolism